Transport in Streptomyces katrae S3
Subsystem of EMBL GEMs Streptomyces katrae S3, a genome-scale metabolic model of Streptomyces katrae S3. It holds 90 reactions and 83 genes.
The model file names no subsystems; reactions are grouped by the subsystem or pathway that their identifiers have in BiGG, VMH, KEGG or MetaCyc, so a group may be only a fragment of its pathway.

reaction | equation | compartment | EC | gene rule | PMID
2HXMPt6: 2  hydroxymethyl phenol transport inout via proton symport | H+ [extracellular space] + 2 Hydroxymethyl phenol [extracellular space] ⇌ H+ [cytosol] + 2 Hydroxymethyl phenol [cytosol] | several | - | - | -
2PGLYCt6: 2 Phosphoglycolate transport inout via proton symport | H+ [extracellular space] + 2-Phosphoglycolate [extracellular space] ⇌ 2-Phosphoglycolate [cytosol] + H+ [cytosol] | several | - | - | -
3AMPt6: 3  AMP transport inout via proton symport | 3'-AMP [extracellular space] + H+ [extracellular space] ⇌ H+ [cytosol] + 3'-AMP [cytosol] | several | - | - | -
3CMPt6: 3  CMP transport in via proton symport | 3'-cmp [extracellular space] + H+ [extracellular space] ⇌ H+ [cytosol] + 3'-cmp [cytosol] | several | - | - | -
3GMPt6: Guanosine 3  phsophate transport inout via proton symport | 3'-GMP [extracellular space] + H+ [extracellular space] ⇌ H+ [cytosol] + 3'-GMP [cytosol] | several | - | - | -
3UMPt6: 3  UMP transport in via proton symport | 3'-UMP [extracellular space] + H+ [extracellular space] ⇌ H+ [cytosol] + 3'-UMP [cytosol] | several | - | - | -
ACGApts: N-Acetyl-D-glucosamine transport via PEP:Pyr PTS | Phosphoenolpyruvate [cytosol] + N-Acetyl-D-glucosamine [extracellular space] → N-Acetyl-D-glucosamine 6-phosphate [cytosol] + Pyruvate [cytosol] | several | - | WP_079423928.1 and WP_079424822.1 and WP_079427309.1 | -
ACYSBMNt | Acetyl-cystine-bimane [cytosol] ⇌ Acetyl-cystine-bimane [extracellular space] | several | - | - | -
ADNt2: Adenosine transport in via proton symport | Adenosine [extracellular space] + H+ [extracellular space] → Adenosine [cytosol] + H+ [cytosol] | several | - | WP_079430284.1 | -
ARBabc: L-arabinose transport via ABC system | ATP [cytosol] + H2O [cytosol] + L-Arabinose [extracellular space] → ADP [cytosol] + L-Arabinose [cytosol] + H+ [cytosol] + Phosphate [cytosol] | several | 3.6.3.17 | WP_079430832.1 | -
ARBt2r: L-arabinose transport via proton symport | L-Arabinose [extracellular space] + H+ [extracellular space] ⇌ L-Arabinose [cytosol] + H+ [cytosol] | several | - | WP_079431191.1 or WP_079432359.1 | -
ARBTpts: Arbutin transport via PEPPyr PTS | Phosphoenolpyruvate [cytosol] + Arbutin [extracellular space] → Arbutin 6-phosphate [cytosol] + Pyruvate [cytosol] | several | - | WP_079423928.1 and WP_079424820.1 and WP_079424822.1 | -
ASNt2r: L asparagine reversible transport via proton symport | L-Asparagine [extracellular space] + H+ [extracellular space] ⇌ L-Asparagine [cytosol] + H+ [cytosol] | several | - | WP_079423269.1 or WP_079425343.1 | -
BALAt2r: Beta Alanine transport in via proton symport | Beta-Alanine [extracellular space] + H+ [extracellular space] → Beta-Alanine [cytosol] + H+ [cytosol] | several | - | WP_079426955.1 | -
BMNt | Bimane [cytosol] ⇌ Bimane [extracellular space] | several | - | - | -
CD2t4: Cadminum transport out via antiport | Cadmium [cytosol] + H+ [extracellular space] + Potassium [extracellular space] → H+ [cytosol] + Potassium [cytosol] + Cadmium [extracellular space] | several | - | WP_079424323.1 | -
CELLBpts_1: Cellobiose transport via PEP:Pyr PTS | Phosphoenolpyruvate [cytosol] + Cellobiose [extracellular space] → Pyruvate [periplasm] + 6pgg c [cytosol] | several | - | - | -
CHLabc: Choline transport via ABC system | ATP [cytosol] + H2O [cytosol] + Choline [extracellular space] → ADP [cytosol] + Choline [cytosol] + H+ [cytosol] + Phosphate [cytosol] | several | - | WP_079428066.1 and WP_079428068.1 and WP_079428070.1 and WP_079431790.1 | -
CHOLSabc_1: Choline sulfate transport in via ABC system | ATP [cytosol] + H2O [cytosol] + Choline sulfate [extracellular space] → ADP [cytosol] + H+ [cytosol] + Phosphate [cytosol] + Choline sulfate [cytosol] | several | - | - | -
CITt11: Citrate transport in via Mn complex | Citrate [extracellular space] + H+ [extracellular space] + Mn2+ [extracellular space] → Citrate [cytosol] + H+ [cytosol] + Mn2+ [cytosol] | several | - | - | -
CITt12: Citrate transport in via Ni complex | Citrate [extracellular space] + H+ [extracellular space] + Nickel [extracellular space] → Citrate [cytosol] + H+ [cytosol] + Nickel [cytosol] | several | - | - | -
CSNt2: Cytosine transport in via proton symport | Cytosine [extracellular space] + H+ [extracellular space] → Cytosine [cytosol] + H+ [cytosol] | several | - | WP_079430284.1 | -
DHAt: Dihydroxyacetone transport via facilitated diffusion | Dihydroxyacetone [extracellular space] ⇌ Dihydroxyacetone [cytosol] | several | - | - | -
ETHAt6: Ethanolamine transport inout via proton symport | Ethanolamine [extracellular space] + H+ [extracellular space] → Ethanolamine [cytosol] + H+ [cytosol] | several | - | WP_079425230.1 | -
FE2abc: Iron (II) transport via ABC system | ATP [cytosol] + H2O [cytosol] + Fe2+ [extracellular space] → ADP [cytosol] + Fe2+ [cytosol] + H+ [cytosol] + Phosphate [cytosol] | several | - | WP_079426907.1 or (WP_079430739.1 and WP_079431435.1) | -
FE3abc: Iron (III) transport via ABC system | ATP [cytosol] + H2O [cytosol] + Fe3+ [extracellular space] → ADP [cytosol] + Fe3+ [cytosol] + H+ [cytosol] + Phosphate [cytosol] | several | 3.6.3.30 | WP_079430739.1 and WP_079431435.1 | -
FRUpts: D-fructose transport via PEP:Pyr PTS | Phosphoenolpyruvate [cytosol] + D-Fructose [extracellular space] → D-Fructose 1-phosphate [cytosol] + Pyruvate [cytosol] | several | - | WP_079423933.1 or (WP_079423928.1 and WP_079423933.1 and WP_079424822.1) | -
FRUt3: D-fructose transport in via proton symport (periplasm) | D-Fructose [periplasm] + H+ [periplasm] → D-Fructose [cytosol] + H+ [cytosol] | several | - | WP_079429974.1 | -
FUMt2r: Fumarate reversible transport via symport | Fumarate [extracellular space] + H+ [extracellular space] ⇌ Fumarate [cytosol] + H+ [cytosol] | several | - | WP_079431006.1 or WP_079431778.1 | -
GALt2: D galactose transport in via proton symport | D-Galactose [extracellular space] + H+ [extracellular space] → D-Galactose [cytosol] + H+ [cytosol] | several | - | WP_079431191.1 or WP_079432359.1 | -
GAMpts: D-glucosamine transport via PEP:Pyr PTS | Phosphoenolpyruvate [cytosol] + D-Glucosamine [extracellular space] → D-Glucosamine 6-phosphate [cytosol] + Pyruvate [cytosol] | several | - | WP_079423928.1 and WP_079424820.1 and WP_079424822.1 | -
GLCNt2r: D-gluconate transport via proton symport, reversible | D-Gluconate [extracellular space] + H+ [extracellular space] ⇌ D-Gluconate [cytosol] + H+ [cytosol] | several | - | - | -
GLCpts: D-glucose transport via PEP:Pyr PTS | Phosphoenolpyruvate [cytosol] + D-Glucose [extracellular space] → D-Glucose 6-phosphate [cytosol] + Pyruvate [cytosol] | several | - | (WP_079424820.1 and WP_079427307.1) or (WP_045948354.1 and WP_079424820.1 and WP_079427307.1) or (WP_079423928.1 and WP_079424820.1 and WP_079424822.1) | -
GLNabc: L-glutamine transport via ABC system | ATP [cytosol] + H2O [cytosol] + L-Glutamine [extracellular space] → ADP [cytosol] + L-Glutamine [cytosol] + H+ [cytosol] + Phosphate [cytosol] | several | 3.6.3.21 | WP_079430100.1 and WP_079430101.1 and WP_079430461.1 and WP_079430463.1 | -
GLUabc: L-glutamate transport via ABC system | ATP [cytosol] + H2O [cytosol] + L-Glutamate [extracellular space] → ADP [cytosol] + L-Glutamate [cytosol] + H+ [cytosol] + Phosphate [cytosol] | several | 3.6.3.21 | WP_079431115.1 and WP_079431116.1 | -
GLUt2r: L glutamate transport via proton symport  reversible | L-Glutamate [extracellular space] + H+ [extracellular space] ⇌ L-Glutamate [cytosol] + H+ [cytosol] | several | - | WP_079431778.1 | -
GLUCAN2abc: Glucan transport via ATP transporter | ATP [cytosol] + H2O [cytosol] + Beta-1,3/1,4-glucan (Barley, n=6, Glc beta1->3,4 Glc) [extracellular space] → ADP [cytosol] + H+ [cytosol] + Phosphate [cytosol] + Beta-1,3/1,4-glucan (Barley, n=6, Glc beta1->3,4 Glc) [cytosol] | several | - | - | -
GLUCANabc: Glucan transport via ATP transporter | ATP [cytosol] + H2O [cytosol] + Beta-1,3/1,4-glucan (Barley, n=4, Glc beta1->3,4 Glc) [extracellular space] → ADP [cytosol] + H+ [cytosol] + Phosphate [cytosol] + Beta-1,3/1,4-glucan (Barley, n=4, Glc beta1->3,4 Glc) [cytosol] | several | - | - | -
GLY3Pt2: Glycerol 3 phosphate transport in via proton symport | Glycerol 3-phosphate [extracellular space] + H+ [extracellular space] → Glycerol 3-phosphate [cytosol] + H+ [cytosol] | several | - | WP_079426828.1 | -
GLYBabc: Glycine betaine transport via ABC system | ATP [cytosol] + H2O [cytosol] + Glycine betaine [extracellular space] → ADP [cytosol] + Glycine betaine [cytosol] + H+ [cytosol] + Phosphate [cytosol] | several | - | WP_079428066.1 and WP_079428068.1 and WP_079428070.1 and WP_079431790.1 | -
GLYBt2r: Glycine betaine transport via proton symport, reversible | Glycine betaine [extracellular space] + H+ [extracellular space] ⇌ Glycine betaine [cytosol] + H+ [cytosol] | several | - | - | -
GLYCt1: Glycerol transport via uniport (facilitated diffusion) | Glycerol [extracellular space] → Glycerol [cytosol] | several | - | WP_079425301.1 | -
HEXSabc: Hexanesulfonate transport via ABC system | ATP [cytosol] + H2O [cytosol] + Hexanesulfonate [extracellular space] → ADP [cytosol] + H+ [cytosol] + Phosphate [cytosol] + Hexanesulfonate [cytosol] | several | - | - | -
HQNt6: Hydroquinone transport inout via proton symport | H+ [extracellular space] + Hydroquinone [extracellular space] ⇌ H+ [cytosol] + Hydroquinone [cytosol] | several | - | - | -
INSt2: Inosine transport in via proton symport | H+ [extracellular space] + Inosine [extracellular space] → H+ [cytosol] + Inosine [cytosol] | several | - | WP_079430284.1 | -
INSTt2: Inositol transport in via proton symport | H+ [extracellular space] + Myo-Inositol [extracellular space] ⇌ H+ [cytosol] + Myo-Inositol [cytosol] | several | - | - | -
Kabc: Potassium ABC transporter | ATP [cytosol] + H2O [cytosol] + Potassium [extracellular space] → ADP [cytosol] + H+ [cytosol] + Potassium [cytosol] + Phosphate [cytosol] | several | 3.6.3.12 | WP_079424507.1 and WP_079424508.1 and WP_079424510.1 | -
Kt1: Potassium transport via uniport (facilitated diffusion) | Potassium [extracellular space] → Potassium [cytosol] | several | - | WP_079426610.1 | -
L_LACt3: L LACt3 | L-Lactate [cytosol] + H+ [extracellular space] → H+ [cytosol] + L-Lactate [extracellular space] | several | - | WP_079424188.1 | -
LMN2abc: Laminoribiose transport via ABC-transporter | ATP [cytosol] + H2O [cytosol] + Laminaribiose [extracellular space] → ADP [cytosol] + H+ [cytosol] + Phosphate [cytosol] + Laminaribiose [cytosol] | several | - | - | -
LYSt3r: L lysine transport out via proton antiport reversible | L-Lysine [cytosol] + H+ [extracellular space] → H+ [cytosol] + L-Lysine [extracellular space] | several | - | WP_079423363.1 | -
MALt2r: L malate reversible transport via proton symport | H+ [extracellular space] + L-Malate [extracellular space] ⇌ H+ [cytosol] + L-Malate [cytosol] | several | - | WP_079431006.1 or WP_079431778.1 | -
MALtpp: Malate transport via diffusion (periplasm to cytosol) | H+ [periplasm] + L-Malate [periplasm] ⇌ H+ [cytosol] + L-Malate [cytosol] | several | - | - | -
MALTHPabc | ATP [cytosol] + H2O [cytosol] + Maltoheptaose [extracellular space] → ADP [cytosol] + H+ [cytosol] + Maltoheptaose [cytosol] + Phosphate [cytosol] | several | - | - | -
MALTpts: Maltose transport via PEP:Pyr PTS | Phosphoenolpyruvate [cytosol] + Maltose [extracellular space] → Maltose 6'-phosphate [cytosol] + Pyruvate [cytosol] | several | - | - | -
MANpts: D-mannose transport via PEP:Pyr PTS | Phosphoenolpyruvate [cytosol] + D-Mannose [extracellular space] → D-Mannose 6-phosphate [cytosol] + Pyruvate [cytosol] | several | - | WP_079423928.1 and WP_079424822.1 and WP_079427478.1 | -
METabc: L-methionine transport via ABC system | ATP [cytosol] + H2O [cytosol] + L-Methionine [extracellular space] → ADP [cytosol] + H+ [cytosol] + L-Methionine [cytosol] + Phosphate [cytosol] | several | - | (WP_079423995.1 and WP_079425143.1 and WP_079425145.1) or (WP_079423997.1 and WP_079425141.1 and WP_079425143.1) | -
MGt5: Magnesium transport in/out via permease (no H+) | Magnesium [extracellular space] → Magnesium [cytosol] | several | - | WP_079429646.1 or WP_079430695.1 | -
NAt3_2: Sodium proton antiporter (H:NA is 2) | Sodium [cytosol] + 2 H+ [extracellular space] → 2 H+ [cytosol] + Sodium [extracellular space] | several | - | WP_079428198.1 | -
OAO5t3pp: O-antigen unit (O5) translocase | H+ [periplasm] + Undecaprenyl diphosphate galactose-rhamnose-mannose-abequose-acetyl [cytosol] → H+ [cytosol] + Undecaprenyl diphosphate galactose-rhamnose-mannose-abequose-acetyl [periplasm] | several | - | - | -
OAO5t3ex: O-antigen unit (O5) translocase | Undecaprenyl diphosphate galactose-rhamnose-mannose-abequose-acetyl [periplasm] → Undecaprenyl diphosphate galactose-rhamnose-mannose-abequose-acetyl [extracellular space] | several | - | - | -
PDIMAT: Pdima translocase | Phthiocerol dimycocerosate A (Mtb) [cytosol] → Phthiocerol dimycocerosate A (Mtb) [extracellular space] | several | - | - | -
PIabc: Phosphate transport via ABC system | ATP [cytosol] + H2O [cytosol] + Phosphate [extracellular space] → ADP [cytosol] + H+ [cytosol] + 2 Phosphate [cytosol] | several | 3.6.3.27 | WP_079428973.1 | -
PROabc: L-proline transport via ABC system | ATP [cytosol] + H2O [cytosol] + L-Proline [extracellular space] → ADP [cytosol] + H+ [cytosol] + Phosphate [cytosol] + L-Proline [cytosol] | several | - | WP_079428066.1 and WP_079428068.1 and WP_079428070.1 and WP_079431790.1 | -
PTRCabc: Putrescine transport via ABC system | ATP [cytosol] + H2O [cytosol] + Putrescine [extracellular space] → ADP [cytosol] + H+ [cytosol] + Phosphate [cytosol] + Putrescine [cytosol] | several | 3.6.3.31 | WP_079430017.1 and WP_079430028.1 and WP_079430029.1 and WP_079430030.1 | -
AGMPTRCtpp: Agmatine/putrescine antiporter (periplasm) | Putrescine [cytosol] + Agmatine [periplasm] ⇌ Agmatine [cytosol] + Putrescine [periplasm] | several | - | - | -
RIBabc: D-ribose transport via ABC system | ATP [cytosol] + H2O [cytosol] + D-Ribose [extracellular space] → ADP [cytosol] + H+ [cytosol] + Phosphate [cytosol] + D-Ribose [cytosol] | several | 3.6.3.17 | WP_079423905.1 and WP_079423907.1 and WP_079423908.1 and WP_079423910.1 | -
RNAMtex: Nicotinamide riboside transport into periplasm | N Ribosylnicotinamide C11H15N2O5 [extracellular space] → N Ribosylnicotinamide C11H15N2O5 [periplasm] | several | - | - | -
RNAMtpp: Nicotinamide riboside transport | N Ribosylnicotinamide C11H15N2O5 [periplasm] → N Ribosylnicotinamide C11H15N2O5 [cytosol] | several | - | WP_079425485.1 | -
SALCpts: Salicin transport via PEP:Pyr PTS | Phosphoenolpyruvate [cytosol] + Salicin [extracellular space] → Pyruvate [cytosol] + Salicin 6-phosphate [cytosol] | several | - | WP_079423928.1 and WP_079424820.1 and WP_079424822.1 | -
SKMt2 | H+ [extracellular space] + Shikimate [extracellular space] ⇌ H+ [cytosol] + Shikimate [cytosol] | several | - | WP_079431650.1 | -
SPMDabc: Spermidine transport via ABC system | ATP [cytosol] + H2O [cytosol] + Spermidine [extracellular space] → ADP [cytosol] + H+ [cytosol] + Phosphate [cytosol] + Spermidine [cytosol] | several | 3.6.3.31 | WP_079430017.1 and WP_079430028.1 and WP_079430029.1 and WP_079430030.1 | -
St: Sulfur diffusion | Sulfur [extracellular space] ⇌ Sulfur [cytosol] | several | - | none (spontaneous) | -
SUCpts: Sucrose transport via PEP:Pyr PTS | Phosphoenolpyruvate [cytosol] + Sucrose [extracellular space] → Pyruvate [cytosol] + Sucrose 6-phosphate [cytosol] | several | - | WP_079423928.1 and WP_079424822.1 and WP_079429062.1 | -
THRt2r: L threonine reversible transport via proton symport | H+ [extracellular space] + L-Threonine [extracellular space] ⇌ H+ [cytosol] + L-Threonine [cytosol] | several | - | WP_079431793.1 | -
URAt2: Uracil transport in via proton symport | H+ [extracellular space] + Uracil [extracellular space] → H+ [cytosol] + Uracil [cytosol] | several | - | WP_079423308.1 or WP_079424906.1 | -
URATEt_1: Urate permease | H+ [extracellular space] + Urate [extracellular space] ⇌ H+ [cytosol] + Urate [cytosol] | several | - | WP_079431119.1 | -
XANt2: Xanthine transport in via proton symport | H+ [extracellular space] + Xanthine [extracellular space] → H+ [cytosol] + Xanthine [cytosol] | several | - | WP_079430427.1 or WP_079431119.1 | -
XYL3abc: Xylotriose ABC transport | ATP [cytosol] + H2O [cytosol] + Xylotriose [extracellular space] → ADP [cytosol] + H+ [cytosol] + Phosphate [cytosol] + Xylotriose [cytosol] | several | - | - | -
XYLabc: D-xylose transport via ABC system | ATP [cytosol] + H2O [cytosol] + D-Xylose [extracellular space] → ADP [cytosol] + H+ [cytosol] + Phosphate [cytosol] + D-Xylose [cytosol] | several | - | (WP_079423918.1 and WP_079423920.1 and WP_079430268.1) or (WP_079429422.1 and WP_079430447.1 and WP_079430449.1) | -
XYLBabc: Xylobiose ABC transport | ATP [cytosol] + H2O [cytosol] + Xylobiose [extracellular space] → ADP [cytosol] + H+ [cytosol] + Phosphate [cytosol] + Xylobiose [cytosol] | several | - | - | -
XYLt2: D-xylose transport in via proton symport | H+ [extracellular space] + D-Xylose [extracellular space] → H+ [cytosol] + D-Xylose [cytosol] | several | - | WP_079431191.1 | -
CA2abc1: Calcium efflux  via ABC system | ATP [cytosol] + Calcium [cytosol] + H2O [cytosol] → ADP [cytosol] + H+ [cytosol] + Phosphate [cytosol] + Calcium [extracellular space] | several | 3.6.3, 3.6.3.8 | WP_079429099.1 | -
CITt14: Citrate transport in via Ca complex | Calcium [extracellular space] + Citrate [extracellular space] + H+ [extracellular space] → Calcium [cytosol] + Citrate [cytosol] + H+ [cytosol] | several | - | WP_079425391.1 | -
COabc: Cobalt transport via ABC system | ATP [cytosol] + H2O [cytosol] + Co2+ [extracellular space] → ADP [cytosol] + Co2+ [cytosol] + H+ [cytosol] + Phosphate [cytosol] | several | - | WP_079429876.1 and WP_079429877.1 and WP_079429878.1 | -
COBALTt5: Cobalt (Co+2) transport via diffusion (extracellular to cytoplasm) | Co2+ [cytosol] ⇌ Co2+ [extracellular space] | several | - | WP_079430695.1 | -
Cuabc: Copper transport via ABC system | ATP [cytosol] + H2O [cytosol] + Cu2+ [extracellular space] → ADP [cytosol] + Cu2+ [cytosol] + H+ [cytosol] + Phosphate [cytosol] | several | 3.6.3.4 | WP_079424577.1 | -
Cut1: Copper export via ATPase | ATP [cytosol] + Cu2+ [cytosol] + H2O [cytosol] → ADP [cytosol] + H+ [cytosol] + Phosphate [cytosol] + Cu2+ [extracellular space] | several | 3.6.3.4 | WP_079424577.1 or WP_079427068.1 or WP_079428736.1 | -
ZN2t4: Zinc transport out via antiport | Zinc [cytosol] + H+ [extracellular space] + Potassium [extracellular space] → H+ [cytosol] + Potassium [cytosol] + Zinc [extracellular space] | several | - | WP_079424323.1 | -
ZNabc: Zinc transport via ABC system | ATP [cytosol] + H2O [cytosol] + Zinc [extracellular space] → ADP [cytosol] + H+ [cytosol] + Phosphate [cytosol] + Zinc [cytosol] | several | 3.6.3.5 | WP_079423325.1 and WP_079426794.1 and WP_079426798.1 | -

Genes: WP_079423928.1, WP_079424822.1, WP_079427309.1, WP_079430284.1, WP_079430832.1, WP_079431191.1, WP_079432359.1, WP_079424820.1, WP_079423269.1, WP_079425343.1, WP_079426955.1, WP_079429099.1, WP_079424323.1, WP_079428066.1, WP_079428068.1, WP_079428070.1, WP_079431790.1, WP_079425391.1, WP_079429876.1, WP_079429877.1, WP_079429878.1, WP_079430695.1, WP_079424577.1, WP_079427068.1, WP_079428736.1, WP_079425230.1, WP_079426907.1, WP_079430739.1, WP_079431435.1, WP_079423933.1, WP_079429974.1, WP_079431006.1, WP_079431778.1, WP_079427307.1, WP_045948354.1, WP_079430100.1, WP_079430101.1, WP_079430461.1, WP_079430463.1, WP_079431115.1, WP_079431116.1, WP_079426828.1, WP_079425301.1, WP_079424507.1, WP_079424508.1, WP_079424510.1, WP_079426610.1, WP_079424188.1, WP_079423363.1, WP_079427478.1, WP_079423995.1, WP_079425143.1, WP_079425145.1, WP_079423997.1, WP_079425141.1, WP_079429646.1, WP_079428198.1, WP_079428973.1, WP_079430017.1, WP_079430028.1, WP_079430029.1, WP_079430030.1, WP_079423905.1, WP_079423907.1, WP_079423908.1, WP_079423910.1, WP_079425485.1, WP_079431650.1, WP_079429062.1, WP_079431793.1, WP_079423308.1, WP_079424906.1, WP_079431119.1, WP_079430427.1, WP_079423918.1, WP_079423920.1, WP_079430268.1, WP_079429422.1, WP_079430447.1, WP_079430449.1, WP_079423325.1, WP_079426794.1, WP_079426798.1